Pyruvate metabolism - Marixanthomonas sp. SCSIO 43207
KEGG pathway marx00620
Organism: Marixanthomonas sp. SCSIO 43207 (Prokaryotes > Bacteria > Bacteroidota > Marixanthomonas)
Derived from the reference map by orthology, which does not show that the pathway is active here.
Class: Metabolism > Carbohydrate metabolism

[Pyruvate oxidation, pyruvate => acetyl-CoA (module M00307, complete in this genome)]
(1) Pyruvate + Thiamin diphosphate => 2-(alpha-Hydroxyethyl)thiamine diphosphate. Pyruvate + Thiamin diphosphate <=> 2-(alpha-Hydroxyethyl)thiamine diphosphate + CO2 (R00014, EC 1.2.4.1). Catalysed by pyruvate dehydrogenase E1 component subunit alpha: pdhA (INR76_06950); pyruvate dehydrogenase E1 component subunit beta: INR76_01975.
(2) 2-(alpha-Hydroxyethyl)thiamine diphosphate + Enzyme N6-(lipoyl)lysine <=> [Dihydrolipoyllysine-residue acetyltransferase] S-acetyldihydrolipoyllysine + Thiamin diphosphate (R03270, EC 1.2.4.1). Catalysed by pyruvate dehydrogenase E1 component subunit alpha: pdhA; pyruvate dehydrogenase E1 component subunit beta: INR76_01975.
(3) [Dihydrolipoyllysine-residue acetyltransferase] S-acetyldihydrolipoyllysine <=> Acetyl-CoA + Enzyme N6-(dihydrolipoyl)lysine. Acetyl-CoA + Enzyme N6-(dihydrolipoyl)lysine <=> CoA + [Dihydrolipoyllysine-residue acetyltransferase] S-acetyldihydrolipoyllysine (R02569, EC 2.3.1.12). Catalysed by pyruvate dehydrogenase E2 component (dihydrolipoyllysine-residue acetyltransferase): INR76_06955.
Alternative to steps 1-3: Pyruvate => Acetyl-CoA. Pyruvate + CoA + NAD+ <=> Acetyl-CoA + CO2 + NADH + H+ (R00209, EC 1.2.1.104). Catalysed by pyruvate dehydrogenase E1 component subunit alpha: pdhA; pyruvate dehydrogenase E1 component subunit beta: INR76_01975; dihydrolipoyl dehydrogenase: lpdA (INR76_10060), lpdA (INR76_10350); pyruvate dehydrogenase E2 component (dihydrolipoyllysine-residue acetyltransferase): INR76_06955.
(4) Enzyme N6-(dihydrolipoyl)lysine <=> Enzyme N6-(lipoyl)lysine. Enzyme N6-(dihydrolipoyl)lysine + NAD+ <=> Enzyme N6-(lipoyl)lysine + NADH + H+ (R07618, EC 1.8.1.4). Catalysed by dihydrolipoyl dehydrogenase: lpdA.

[Further reactions]
(S)-Malate <=> Pyruvate + CO2. (S)-Malate + NADP+ <=> Pyruvate + CO2 + NADPH + H+ (R00216, EC 1.1.1.40). Catalysed by malate dehydrogenase (oxaloacetate-decarboxylating)(NADP+): INR76_02605.
Oxaloacetate <=> (S)-Malate. (S)-Malate + NAD+ <=> Oxaloacetate + NADH + H+ (R00342, EC 1.1.1.37). Catalysed by malate dehydrogenase: mdh (INR76_07515).
Phosphoenolpyruvate => Pyruvate. ATP + Pyruvate <=> ADP + Phosphoenolpyruvate (R00200, EC 2.7.1.40). Catalysed by pyruvate kinase: pyk (INR76_04480).
Acetate <=> Acetyl adenylate. ATP + Acetate <=> Diphosphate + Acetyl adenylate (R00316, EC 6.2.1.1). Catalysed by acetyl-CoA synthetase: acs (INR76_04790).
Acetyl adenylate <=> Acetyl-CoA. Acetyl adenylate + CoA <=> AMP + Acetyl-CoA (R00236, EC 6.2.1.1). Catalysed by acetyl-CoA synthetase: acs.
Acetyl-CoA => Acetoacetyl-CoA. 2 Acetyl-CoA <=> CoA + Acetoacetyl-CoA (R00238, EC 2.3.1.9). Catalysed by acetyl-CoA C-acetyltransferase: INR76_11150.
Pyruvate => Oxaloacetate. ATP + Pyruvate + HCO3- <=> ADP + Orthophosphate + Oxaloacetate (R00344, EC 6.4.1.1). Catalysed by pyruvate carboxylase: INR76_02820.
Acetyl-CoA => Malonyl-CoA. ATP + Acetyl-CoA + HCO3- <=> ADP + Orthophosphate + Malonyl-CoA (R00742, EC 6.4.1.2). Catalysed by acetyl-CoA carboxylase, biotin carboxylase subunit: accC (INR76_04260), accC (INR76_09060); acetyl-CoA carboxylase carboxyl transferase subunit alpha: INR76_08735; acetyl-CoA carboxylase carboxyl transferase subunit beta: INR76_01465; acetyl-CoA carboxylase biotin carboxyl carrier protein: accB (INR76_04255).
Oxaloacetate <=> Phosphoenolpyruvate. ATP + Oxaloacetate <=> ADP + Phosphoenolpyruvate + CO2 (R00341, EC 4.1.1.49). Catalysed by phosphoenolpyruvate carboxykinase (ATP): pckA (INR76_05170).
Phosphoenolpyruvate => Pyruvate. Nucleoside triphosphate + Pyruvate <=> NDP + Phosphoenolpyruvate (R02320, EC 2.7.1.40). Catalysed by pyruvate kinase: pyk.
(S)-Malate <=> Fumarate. (S)-Malate <=> Fumarate + H2O (R01082, EC 4.2.1.2). Catalysed by fumarate hydratase, class II: fumC (INR76_11835).
Ethanol <=> Acetaldehyde. Ethanol + NADP+ <=> Acetaldehyde + NADPH + H+ (R00746, EC 1.1.1.2). Catalysed by alcohol dehydrogenase (NADP+): INR76_10315.
Acetaldehyde <=> Acetate. Acetaldehyde + NAD+ + H2O <=> Acetate + NADH + H+ (R00710, EC 1.2.1.3). Catalysed by aldehyde dehydrogenase (NAD+): INR76_09515.
Acetaldehyde <=> Acetate. Acetaldehyde + NADP+ + H2O <=> Acetate + NADPH + H+ (R00711, EC 1.2.1.-). Catalysed by aldehyde dehydrogenase: INR76_05680.

[Modules complete in this genome]
Pyruvate oxidation, pyruvate => acetyl-CoA (M00307)
